# Solute transport > carrier-mediated transport > BART superfamily > AEC family > auxin transporter (PILS)

Organism: Eucalyptus grandis
Source: MapMan bin assignment (PLAZA 5.0)

Genes assigned to this bin (11):
- Eucgr.E03440
- Eucgr.J02569
- LOC104419550 (protein PIN-LIKES 3)
- LOC104419551 (protein PIN-LIKES 3)
- LOC104419566 (protein PIN-LIKES 7)
- LOC104422129 (protein PIN-LIKES 2)
- LOC104422855 (uncharacterized LOC104422855)
- LOC104422866 (protein PIN-LIKES 3)
- LOC104425134 (protein PIN-LIKES 6)
- LOC104441317 (protein PIN-LIKES 3)
- LOC104453733 (protein PIN-LIKES 2)

Identifier: 24.2.5.2.2
Parent bin: Solute transport > carrier-mediated transport > BART superfamily > AEC family
